7-cyano-7-deazaguanine biosynthesis in Flavobacterium rivulicola

Class: Purine metabolism. Proteins placed by automatic annotation (unreviewed entries).

Member: 6-carboxytetrahydropterin synthase (EC 4.1.2.50). Genes: HKT18_03450 (A0A7Y3VY34), HKT18_10355 (A0A7Y3VZC8)
  7,8-dihydroneopterin 3'-triphosphate + H2O = 6-carboxy-5,6,7,8-tetrahydropterin + triphosphate + acetaldehyde + 2 H(+) [RHEA:27966]
Member: 7-carboxy-7-deazaguanine synthase (EC 4.3.99.3). Genes: queE (HKT18_00055, A0A7Y3R633)
  6-carboxy-5,6,7,8-tetrahydropterin + H(+) = 7-carboxy-7-carbaguanine + NH4(+) [RHEA:27974]
